L-arabinose degradation via L-ribulose in Wenyingzhuangia marina

Class: Carbohydrate degradation. Proteins placed by automatic annotation (unreviewed entries).

Sub-pathway: D-xylulose 5-phosphate from L-arabinose (bacterial route)
Step 1 of 3: L-arabinose isomerase (EC 5.3.1.4). Genes: araA (SAMN05444281_2657, A0A1M5WUT3)
  beta-L-arabinopyranose = L-ribulose [RHEA:14821]
Step 2 of 3: ribulokinase (EC 2.7.1.16). Genes: SAMN05444281_2655 (A0A1M5WU56)
  L-ribulose + ATP = L-ribulose 5-phosphate + ADP + H(+) [RHEA:22072]
